TRNA-queuosine biosynthesis in Hyunsoonleella flava

Class: tRNA modification. Proteins placed by automatic annotation (unreviewed entries).

Member: tRNA-guanosine(34) preQ1 transglycosylase (EC 2.4.2.29). Genes: tgt (EYD45_05280, A0A4Q9FF63)
  7-aminomethyl-7-carbaguanine + guanosine(34) in tRNA = 7-aminomethyl-7-carbaguanosine(34) in tRNA + guanine [RHEA:24104]
Member: S-adenosylmethionine:tRNA ribosyltransferase-isomerase (EC 2.4.99.17). Genes: queA (EYD45_11155, A0A4Q9FBU9)
  7-aminomethyl-7-carbaguanosine(34) in tRNA + S-adenosyl-L-methionine = epoxyqueuosine(34) in tRNA + adenine + L-methionine + 2 H(+) [RHEA:32155]
Member: epoxyqueuosine reductase (EC 1.17.99.6). Genes: queG (EYD45_12345, A0A4Q9FCX7)
  epoxyqueuosine(34) in tRNA + AH2 = queuosine(34) in tRNA + A + H2O [RHEA:32159]
